One subsystem of Gut microbiome atlas model msp_1282, a genome-scale metabolic model of unclassified Oscillibacter (metagenomic species pangenome msp_1282): 134 reactions.
The model file names no subsystems; reactions are grouped by the subsystem or pathway that their identifiers have in BiGG, VMH, KEGG or MetaCyc, so a group may be only a fragment of its pathway.

- Cl- [boundary] <-> Cl- [cytosol]. t_Cl, no gene assigned.
- Sulfate [boundary] <-> Sulfate [cytosol]. t_Sulfate, no gene assigned.
- Cu2+ [boundary] <-> Cu2+ [cytosol]. t_Cu2+, no gene assigned.
- Mg [boundary] <-> Mg [cytosol]. t_Mg, no gene assigned.
- Ca2+ [boundary] <-> Ca2+ [cytosol]. t_Ca2+, no gene assigned.
- NH3 [boundary] <-> NH3 [cytosol]. t_NH3, no gene assigned.
- H2O [boundary] <-> H2O [cytosol]. t_H2O, no gene assigned.
- Biomass [boundary] <-> Biomass [cytosol]. t_Biomass, no gene assigned.
- Butyrate [boundary] <-> Butyrate [cytosol]. t_Butyrate, no gene assigned.
- D-Lactate [boundary] <-> D-Lactate [cytosol]. t_D-Lactate, no gene assigned.
- Formate [boundary] <-> Formate [cytosol]. t_Formate, no gene assigned.
- Phosphate [boundary] <-> Phosphate [cytosol]. t_Phosphate, no gene assigned.
- Propionate [boundary] <-> Propionate [cytosol]. t_Propionate, no gene assigned.
- O2 [boundary] <-> O2 [cytosol]. t_O2, no gene assigned.
- D-Glucose [boundary] <-> D-Glucose [cytosol]. t_D-Glucose, no gene assigned.
- CO2 [boundary] <-> CO2 [cytosol]. t_CO2, no gene assigned.
- Acetate [boundary] <-> Acetate [cytosol]. t_Acetate, no gene assigned.
- Succinate [boundary] <-> Succinate [cytosol]. t_Succinate, no gene assigned.
- (S,S)-2,3-Butanediol [boundary] <-> (S,S)-2,3-Butanediol [cytosol]. t_(S,S)-2,3-Butanediol, no gene assigned.
- H2S [boundary] <-> H2S [cytosol]. t_H2S, no gene assigned.
- Fe2+ [boundary] <-> Fe2+ [cytosol]. t_Fe2, no gene assigned.
- fe3 [boundary] <-> fe3 [cytosol]. t_fe3, no gene assigned.
- Acetaldehyde [boundary] <-> Acetaldehyde [cytosol]. t_Acetaldehyde, no gene assigned.
- Adenosine [boundary] <-> Adenosine [cytosol]. t_Adenosine, no gene assigned.
- AMP [boundary] <-> AMP [cytosol]. t_AMP, no gene assigned.
- Amylotriose [boundary] <-> Amylotriose [cytosol]. t_Amylotriose, no gene assigned.
- Choline [boundary] <-> Choline [cytosol]. t_Choline, no gene assigned.
- Cytidine [boundary] <-> Cytidine [cytosol]. t_Cytidine, no gene assigned.
- D-Alanine [boundary] <-> D-Alanine [cytosol]. t_DAlanine, no gene assigned.
- Deoxyadenosine [boundary] <-> Deoxyadenosine [cytosol]. t_Deoxyadenosine, no gene assigned.
- Deoxyguanosine [boundary] <-> Deoxyguanosine [cytosol]. t_Deoxyguanosine, no gene assigned.
- Deoxyinosine [boundary] <-> Deoxyinosine [cytosol]. t_Deoxyinosine, no gene assigned.
- Deoxyuridine [boundary] <-> Deoxyuridine [cytosol]. t_Deoxyuridine, no gene assigned.
- D-Ribose [boundary] <-> D-Ribose [cytosol]. t_DRibose, no gene assigned.
- D-Serine [boundary] <-> D-Serine [cytosol]. t_DSerine, no gene assigned.
- Glycerol [boundary] <-> Glycerol [cytosol]. t_Glycerol, no gene assigned.
- GSH [boundary] <-> GSH [cytosol]. t_GSH, no gene assigned.
- Guanine [boundary] <-> Guanine [cytosol]. t_Guanine, no gene assigned.
- H2S2O3 [boundary] <-> H2S2O3 [cytosol]. t_H2S2O3, no gene assigned.
- Heme [boundary] <-> Heme [cytosol]. t_Heme, no gene assigned.
- Homocysteine [boundary] <-> Homocysteine [cytosol]. t_Homocysteine, no gene assigned.
- HYXN [boundary] <-> HYXN [cytosol]. t_HYXN, no gene assigned.
- Inosine [boundary] <-> Inosine [cytosol]. t_Inosine, no gene assigned.
- LACT [boundary] <-> LACT [cytosol]. t_LACT, no gene assigned.
- L-Alanine [boundary] <-> L-Alanine [cytosol]. t_LAlanine, no gene assigned.
- L-Arginine [boundary] <-> L-Arginine [cytosol]. t_LArginine, no gene assigned.
- L-Asparagine [boundary] <-> L-Asparagine [cytosol]. t_LAsparagine, no gene assigned.
- L-Aspartate [boundary] <-> L-Aspartate [cytosol]. t_LAspartate, no gene assigned.
- L-Cysteine [boundary] <-> L-Cysteine [cytosol]. t_LCysteine, no gene assigned.
- L-Glutamate [boundary] <-> L-Glutamate [cytosol]. t_LGlutamate, no gene assigned.
- L-Glutamine [boundary] <-> L-Glutamine [cytosol]. t_LGlutamine, no gene assigned.
- L-Histidine [boundary] <-> L-Histidine [cytosol]. t_LHistidine, no gene assigned.
- L-Inositol [boundary] <-> L-Inositol [cytosol]. t_LInositol, no gene assigned.
- L-Isoleucine [boundary] <-> L-Isoleucine [cytosol]. t_LIsoleucine, no gene assigned.
- L-Leucine [boundary] <-> L-Leucine [cytosol]. t_LLeucine, no gene assigned.
- L-Lysine [boundary] <-> L-Lysine [cytosol]. t_LLysine, no gene assigned.
- L-Methionine [boundary] <-> L-Methionine [cytosol]. t_LMethionine, no gene assigned.
- L-Phenylalanine [boundary] <-> L-Phenylalanine [cytosol]. t_LPhenylalanine, no gene assigned.
- L-Threonine [boundary] <-> L-Threonine [cytosol]. t_LThreonine, no gene assigned.
- L-Tryptophan [boundary] <-> L-Tryptophan [cytosol]. t_LTryptophan, no gene assigned.
- L-Tyrosine [boundary] <-> L-Tyrosine [cytosol]. t_LTyrosine, no gene assigned.
- L-Valine [boundary] <-> L-Valine [cytosol]. t_LValine, no gene assigned.
- Maltose [boundary] <-> Maltose [cytosol]. t_Maltose, no gene assigned.
- Niacin [boundary] <-> Niacin [cytosol]. t_Niacin, no gene assigned.
- Ornithine [boundary] <-> Ornithine [cytosol]. t_Ornithine, no gene assigned.
- PPi [boundary] <-> PPi [cytosol]. t_PPi, no gene assigned.
- XAN [boundary] <-> XAN [cytosol]. t_XAN, no gene assigned.
- (R)-3-Hydroxybutanoate [boundary] <-> (R)-3-Hydroxybutanoate [cytosol]. t_(R)3Hydroxybutanoate, no gene assigned.
- 5'-Deoxyadenosine [boundary] <-> 5'-Deoxyadenosine [cytosol]. t_5Deoxyadenosine, no gene assigned.
- Acetoacetate [boundary] <-> Acetoacetate [cytosol]. t_Acetoacetate, no gene assigned.
- BET [boundary] <-> BET [cytosol]. t_BET, no gene assigned.
- Citrate [boundary] <-> Citrate [cytosol]. t_Citrate, no gene assigned.
- Cys-Gly [boundary] <-> Cys-Gly [cytosol]. t_CysGly, no gene assigned.
- Glycine [boundary] <-> Glycine [cytosol]. t_Glycine, no gene assigned.
- Glycolaldehyde [boundary] <-> Glycolaldehyde [cytosol]. t_Glycolaldehyde, no gene assigned.
- L-Proline [boundary] <-> L-Proline [cytosol]. t_LProline, no gene assigned.
- Maltohexaose [boundary] <-> Maltohexaose [cytosol]. t_Maltohexaose, no gene assigned.
- Methanol [boundary] <-> Methanol [cytosol]. t_Methanol, no gene assigned.
- N-Acetyl-D-glucosamine [boundary] <-> N-Acetyl-D-glucosamine [cytosol]. t_NAcetylDglucosamine, no gene assigned.
- Putrescine [boundary] <-> Putrescine [cytosol]. t_Putrescine, no gene assigned.
- Pyridoxal [boundary] <-> Pyridoxal [cytosol]. t_Pyridoxal, no gene assigned.
- Riboflavin [boundary] <-> Riboflavin [cytosol]. t_Riboflavin, no gene assigned.
- Spermidine [boundary] <-> Spermidine [cytosol]. t_Spermidine, no gene assigned.
- Taurine [boundary] <-> Taurine [cytosol]. t_Taurine, no gene assigned.
- Thiamin [boundary] <-> Thiamin [cytosol]. t_Thiamin, no gene assigned.
- Thyminose [boundary] <-> Thyminose [cytosol]. t_Thyminose, no gene assigned.
- Uracil [boundary] <-> Uracil [cytosol]. t_Uracil, no gene assigned.
- Uridine [boundary] <-> Uridine [cytosol]. t_Uridine, no gene assigned.
- Mn2+ [boundary] <-> Mn2+ [cytosol]. t_Mn2+, no gene assigned.
- Fumarate [boundary] <-> Fumarate [cytosol]. t_Fumarate, no gene assigned.
- Oxidized glutathione [boundary] <-> Oxidized glutathione [cytosol]. t_Oxidized glutathione, no gene assigned.
- Adenine [boundary] <-> Adenine [cytosol]. t_Adenine, no gene assigned.
- Nicotinamide [boundary] <-> Nicotinamide [cytosol]. t_Nicotinamide, no gene assigned.
- Co2+ [boundary] <-> Co2+ [cytosol]. t_Co2+, no gene assigned.
- D-Glutamate [boundary] <-> D-Glutamate [cytosol]. t_D-Glutamate, no gene assigned.
- Chorismate [boundary] <-> Chorismate [cytosol]. t_Chorismate, no gene assigned.
- Folate [boundary] <-> Folate [cytosol]. t_Folate, no gene assigned.
- N-Acetyl-D-mannosamine [boundary] <-> N-Acetyl-D-mannosamine [cytosol]. t_N-Acetyl-D-mannosamine, no gene assigned.
- Siroheme [boundary] <-> Siroheme [cytosol]. t_Siroheme, no gene assigned.
- Selenate [boundary] <-> Selenate [cytosol]. t_Selenate, no gene assigned.
- Menaquinone 7 [boundary] <-> Menaquinone 7 [cytosol]. t_Menaquinone 7, no gene assigned.
- NADH [cytosol] + 5 H+ [cytosol] + Menaquinone 7 [cytosol] -> NAD [cytosol] + mql7 [cytosol] + 4 H+ [extracellularC]. NADH dehydrogenase (menaquinone-7 & 4 protons) (EC 1.6.5.3), no gene assigned.
- NADH [cytosol] + 3 H+ [cytosol] + Menaquinone 7 [cytosol] -> NAD [cytosol] + mql7 [cytosol] + 2 H+ [extracellularC]. NADH dehydrogenase (Menaquinone 7 & 2 protons), no gene assigned.
- 2-Demethylmenaquinone 8 [boundary] <-> 2-Demethylmenaquinone 8 [cytosol]. t_2-Demethylmenaquinone 8, no gene assigned.
- NADH [cytosol] + 2-Demethylmenaquinone 8 [cytosol] + H+ [extracellularC] -> NAD [cytosol] + 2-Demethylmenaquinol 8 [cytosol]. NADH dehydrogenase (demethylmenaquinone-8 & 3 protons) (periplasm) (EC 1.6.5.3), no gene assigned.
- NADH [cytosol] + 3.8 H+ [cytosol] + 2-Demethylmenaquinone 8 [cytosol] -> NAD [cytosol] + 2-Demethylmenaquinol 8 [cytosol] + 2.8 H+ [extracellularC]. NADH dehydrogenase (demethylmenaquinone-8 & 2.8 protons) (EC 1.6.5.3), no gene assigned.
- Menaquinone 8 [boundary] <-> Menaquinone 8 [cytosol]. t_Menaquinone 8, no gene assigned.
- NADH [cytosol] + 4 H+ [cytosol] + Menaquinone 8 [cytosol] -> NAD [cytosol] + Menaquinol 8 [cytosol] + 3 H+ [extracellularC]. NADH dehydrogenase (menaquinone-8 & 3 protons) (periplasm) (EC 1.6.5.3), no gene assigned.
- NADH [cytosol] + 3 H+ [cytosol] + Menaquinone 8 [cytosol] -> NAD [cytosol] + Menaquinol 8 [cytosol] + 2 H+ [extracellularC]. NADH dehydrogenase (menaquinone-8 & 2 protons) (EC 1.6.5.3), no gene assigned.
- Ubiquinone-8 [boundary] <-> Ubiquinone-8 [cytosol]. t_Ubiquinone-8, no gene assigned.
- 2-Oxobutyrate [boundary] <-> 2-Oxobutyrate [cytosol]. t_2-Oxobutyrate, no gene assigned.
- 3MOP [boundary] <-> 3MOP [cytosol]. t_3MOP, no gene assigned.
- Neu5Ac [boundary] <-> Neu5Ac [cytosol]. t_Neu5Ac, no gene assigned.
- Glycerol-3-phosphate [boundary] <-> Glycerol-3-phosphate [cytosol]. t_Glycerol-3-phosphate, no gene assigned.
- H+ [boundary] <-> H+ [cytosol]. t_H+, no gene assigned.
- Nicotinamide ribonucleotide [boundary] <-> Nicotinamide ribonucleotide [cytosol]. t_Nicotinamide ribonucleotide, no gene assigned.
- PAN [boundary] <-> PAN [cytosol]. t_PAN, no gene assigned.
- Pyridoxal phosphate [boundary] <-> Pyridoxal phosphate [cytosol]. t_Pyridoxal phosphate, no gene assigned.
- Zn2+ [boundary] <-> Zn2+ [cytosol]. t_Zn2+, no gene assigned.
- 1,2-Diacyl-sn-glycerol dioctadecanoyl [boundary] <-> 1,2-Diacyl-sn-glycerol dioctadecanoyl [cytosol]. t_1,2-Diacyl-sn-glycerol dioctadecanoyl, no gene assigned.
- meso-2,6-Diaminopimelate [boundary] <-> meso-2,6-Diaminopimelate [cytosol]. t_meso-2,6-Diaminopimelate, no gene assigned.
- L-Serine [boundary] <-> L-Serine [cytosol]. t_L-Serine, no gene assigned.
- Oxalate [boundary] <-> Oxalate [cytosol]. t_Oxalate, no gene assigned.
- beta D-Galactose [boundary] <-> beta D-Galactose [cytosol]. t_beta D-Galactose, no gene assigned.
- Starch [boundary] <-> Starch [cytosol]. t_Starch, no gene assigned.
- Amylose [boundary] <-> Amylose [cytosol]. t_Amylose, no gene assigned.
- Isovaleric acid [boundary] <-> Isovaleric acid [cytosol]. t_Isovaleric_acid, no gene assigned.
- H2O2 [boundary] <-> H2O2 [cytosol]. t_H2O2, no gene assigned.
- NADH [cytosol] + 4 H+ [cytosol] + Ubiquinone-8 [cytosol] -> NAD [cytosol] + Ubiquinol-8 [cytosol] + 3 H+ [extracellularC]. NADH dehydrogenase (ubiquinone-8 & 3 protons) (periplasm) (EC 1.6.5.3), no gene assigned.
- QH2 [cytosol] -> Q [cytosol] + 2 H+ [extracellularC]. NADH:ubiquinone oxidoreductase (EC 1.6.5.3, 1.6.99.3), no gene assigned.
- NADH [cytosol] + 5 H+ [cytosol] + Ubiquinone-8 [cytosol] -> NAD [cytosol] + Ubiquinol-8 [cytosol] + 4 H+ [extracellularC]. NADH dehydrogenase (ubiquinone-8 & 4 protons) (EC 1.6.5.3), no gene assigned.
- NADH [cytosol] + 5 H+ [cytosol] + methylmenaquinone 7 [cytosol] -> NAD [cytosol] + methymenaquinol 7 [cytosol] + 4 H+ [extracellularC]. NADH dehydrogenase (methylmenaquinone-7 & 4 protons) (EC 1.6.5.3), no gene assigned.
- NADH [cytosol] + 4.5 H+ [cytosol] + Ubiquinone-8 [cytosol] -> NAD [cytosol] + Ubiquinol-8 [cytosol] + 3.5 H+ [extracellularC]. NADH dehydrogenase (ubiquinone-8 & 3.5 protons) (EC 1.6.5.3), no gene assigned.
- Sulfite [boundary] <-> Sulfite [cytosol]. t_Sulfite, no gene assigned.

Subsystem: Transport